Subunit: LIPH
Organism: Homo sapiens

Predicted complexes listed under this subunit:
- TTMP, LIPH [hu.MAP2]
- LIPH, DNAJC12 [hu.MAP3]
- TTMP, DHX32, LIPH [hu.MAP]
- LIPH, MSTO1, DNAJC12 [hu.MAP3]
- GDF11, TTMP, DHX32, LIPH [hu.MAP2]
- TPP1, GDF11, TTMP, DHX32, LIPH [hu.MAP2]
- TPP1, GDF11, TTMP, DHX32, LIPH, NUDCD1 [hu.MAP2]